# D-Amino acid metabolism - Micromonospora robiginosa
KEGG pathway mfeu00470
Organism: Micromonospora robiginosa (Prokaryotes > Bacteria > Actinomycetota > Micromonospora)
Derived from the reference map by orthology, which does not show that the pathway is active here.
Class: Metabolism > Metabolism of other amino acids

## Reactions
  cis-4-Hydroxy-D-proline => 1-Pyrroline-4-hydroxy-2-carboxylate. cis-4-Hydroxy-D-proline + Oxygen <=> 1-Pyrroline-4-hydroxy-2-carboxylate + Hydrogen peroxide (R04221, EC 1.4.3.3). Catalysed by D-amino-acid oxidase: H1D33_16100.
  D-Ornithine => 5-Amino-2-oxopentanoic acid. D-Ornithine + H2O + Oxygen <=> 5-Amino-2-oxopentanoic acid + Ammonia + Hydrogen peroxide (R02457, EC 1.4.3.3). Catalysed by D-amino-acid oxidase: H1D33_16100.
  D-Arginine => 5-Guanidino-2-oxopentanoate. D-Arginine + H2O + Oxygen <=> 5-Guanidino-2-oxopentanoate + Ammonia + Hydrogen peroxide (R02923, EC 1.4.3.3). Catalysed by D-amino-acid oxidase: H1D33_16100.
  L-Alanine <=> D-Alanine (R00401, EC 5.1.1.1). Catalysed by alanine racemase: alr (H1D33_02640).
  D-Alanine => D-Alanyl-D-alanine. ATP + 2 D-Alanine <=> ADP + Orthophosphate + D-Alanyl-D-alanine (R01150, EC 6.3.2.4). Catalysed by D-alanine-D-alanine ligase: H1D33_06870, H1D33_13500.
  D-Glutamine => D-Glutamate. D-Glutamine + H2O <=> D-Glutamate + Ammonia (R01579, EC 3.5.1.2). Catalysed by phosphoribosylformylglycinamidine synthase subunit PurQ / glutaminase: purQ (H1D33_07845).
  N-Acetyl-D-glutamate <=> N-Acetyl-L-glutamate (R13097, EC 5.1.1.25). Catalysed by L-Ala-D/L-Glu epimerase / N-acetyl-D-glutamate racemase: H1D33_27335.
  D-Phenylalanine => Phenylpyruvate. D-Phenylalanine + H2O + Quinone <=> Phenylpyruvate + Ammonia + Hydroquinone (R01374, EC 1.4.5.1). Catalysed by D-amino-acid dehydrogenase: H1D33_18660.
  D-Proline => 1-Pyrroline-2-carboxylate. D-Proline + Oxygen <=> 1-Pyrroline-2-carboxylate + Hydrogen peroxide (R02894, EC 1.4.3.3). Catalysed by D-amino-acid oxidase: H1D33_16100.
  LL-2,6-Diaminoheptanedioate <=> meso-2,6-Diaminoheptanedioate (R02735, EC 5.1.1.7). Catalysed by diaminopimelate epimerase: dapF (H1D33_14590).
  meso-2,6-Diaminoheptanedioate => L-Lysine. meso-2,6-Diaminoheptanedioate <=> L-Lysine + CO2 (R00451, EC 4.1.1.20). Catalysed by diaminopimelate decarboxylase: lysA (H1D33_01300), H1D33_23885.
  D-Lysine <=> (2R,5S)-2,5-Diaminohexanoate (R02852, EC 5.4.3.3). Catalysed by beta-lysine 5,6-aminomutase alpha subunit: H1D33_20975; beta-lysine 5,6-aminomutase beta subunit: H1D33_20980.
